Organism: Saccharomyces cerevisiae

Inferred computationally, by protein orthology, from the curated human pathway; names of forms and residue numbers follow that pathway's proteins.

Steps in order:

Step 1. p-Y753,Y759-PLCG2 translocates from cytosol to plasma membrane
p-Y753,Y759-PLCG2 (PLC1) [cytosol] → p-Y753,Y759-PLCG2 (PLC1) [plasma membrane]
Where:
  p-Y753,Y759-PLCG2 (PLC1): with O4'-phospho-L-tyrosine at 753, O4'-phospho-L-tyrosine at 759
PMID: 11395409, 8972730, 11606584
Leads to: step 2

Step 2. p-Y753,Y759-PLCG2 hydrolyses PIP2
H2O [cytosol] + PIP2 [plasma membrane] → IP3 [cytosol] + DAGs [plasma membrane]
Catalyst: p-Y753,Y759-PLCG2 (PLC1) [plasma membrane], phosphatidylinositol-4,5-bisphosphate phospholipase C activity (EC 3.1.4.11)
Where:
  PIP2 = 1-phosphatidyl-1D-myo-inositol 4,5-bisphosphate(5-)
  IP3 = 1D-myo-inositol 1,4,5-trisphosphate(6-)
  DAGs = diglyceride
PMID: 7612269
Leads to: step 3

Step 3. PKC-delta translocates to plasma membrane
p-T507,S645,S664-PRKCD (PKC1) [cytosol] + DAGs [plasma membrane] → DAGs:p-T507,S645,S664-PRKCD [plasma membrane]
Where:
  p-T507,S645,S664-PRKCD (PKC1): with O-phospho-L-threonine at 507, O-phospho-L-serine at 645, O-phospho-L-serine at 664
  DAGs:p-T507,S645,S664-PRKCD = complex of p-T507,S645,S664-PRKCD (PKC1), DAGs
PMID: 12473183, 19934406, 22265677, 9305920, 8749392, 9889098, 15105418, 7499357
Leads to: step 4

Step 4. PKC-delta is activated
DAGs:p-T507,S645,S664-PRKCD → DAGs:active p-T507,S645,S664-PRKCD
Compartment: plasma membrane
Where:
  DAGs:active p-T507,S645,S664-PRKCD = complex of p-T507,S645,S664-PRKCD(1-676) (PKC1), DAGs
  p-T507,S645,S664-PRKCD(1-676) (PKC1): with O-phospho-L-threonine at 507, O-phospho-L-serine at 645, O-phospho-L-serine at 664
PMID: 19934406, 15105418

Genes (sub-pathways included) (3): BCK1, PKC1, PLC1

Pathway: CLEC7A (Dectin-1) signaling
Reactome R-SCE-5607764

Part of: C-type lectin receptors (CLRs)
Child pathways:
- Dectin-1 mediated noncanonical NF-kB signaling

PMID: 12719478, 21525931, 23570314, 19223162, 12719479, 19122653, 15956283, 14698225